Organism: Chenopodium quinoa
Source: MapMan bin assignment (PLAZA 5.0)

Genes assigned to this bin (2):
- LOC110700160 (homeobox-DDT domain protein RLT2-like)
- LOC110684026 (homeobox-DDT domain protein RLT2-like)

MapMan bin: Chromatin organisation > nucleosome remodeling > ISWI chromatin remodeling complexes > ISWI-CRA complex > component RINGLET/RLT
Identifier: 12.4.2.3.1
Parent bin: Chromatin organisation > nucleosome remodeling > ISWI chromatin remodeling complexes > ISWI-CRA complex
